RNA processing > pre-mRNA splicing > U12-type-intron-specific minor spliceosome > U11 small nuclear ribonucleoprotein particle (snRNP) > protein factor (U11-35K)
Saccharum spontaneum, MapMan bin assignment (PLAZA 5.0)

Identifier: 16.2.4.1.1
Parent bin: RNA processing > pre-mRNA splicing > U12-type-intron-specific minor spliceosome > U11 small nuclear ribonucleoprotein particle (snRNP)

Genes assigned to this bin (2):
- Sspon.02G0010300-1A
- Sspon.02G0010300-2C
